UTP and CTP dephosphorylation II

Organism: Zea mays Oh43
Source: MaizeGDB_E2P2_Oh43 E2P2 pathway table (computationally predicted pathway/genome database)

Identifier: PWY-7177
Synonyms: pyrimidine nucleotides dephosphorylation
Pathway class: UTP and CTP Dephosphorylation
Evidence in the reference record: computational

Summary (from the reference record of this pathway):
The key enzyme of this pathway is apyrase (EC 3.6.1.5, apyrase). Apyrases are active against both di- and triphosphate nucleotides (NDPs and NTPs) and hydrolyze NTPs to nucleotide monophosphates (NMPs) in two distinct successive phosphate-releasing steps, with NDPs as intermediates. They are widely distributed in eukaryotic cells from yeast [PMID 10409709] to mammals [PMID 9556635], but similar enzymes have also been reported in bacteria [PMID 15576788]. They differ from ATPases, which specifically hydrolyze ATP, by hydrolyzing both ATP and ADP (although the relative rates of ATP and ADP hydrolysis differ depending on the species) [PMID 8611638]. Apyrases can be divided into ecto-apyrases, in which the catalytic domain is outside the cell [PMID 7721538], and endo-apyrases, with the catalytic site inside the cell [PMID 8611638]. Ecto-apyrases participate in neurotransmission, blood platelet aggregation, and pressure regulation. Endo-apyrases are involved in protein glycosylation and sugar level control and in regulation of membrane integrity. Apyrases are well studied in lower [PMID 8703025, 10409709, 12686557] and higher eukaryotes [PMID 9364474, 11985621, 15122917, 16752921], and less so in plants [PMID 8579614, 17434987]. They appear to be absent from bacteria and archaea. Apyrases are involved in many functions, and the pathway may be utilized in different capacities depending on specific cases. One case that has been studied involves protein and lipid glycosylation within the Golgi apparatus. NDP-sugars are synthesized in the cytosol and translocated into the Golgi lumen via specific membrane carriers. After transfer of sugar residues to proteins and lipids by galactosyltransferases, the resulting NDPs is likely hydrolyzed by the apyrases to NMPs. In this way, the NDPs, which are highly inhibitory to galactosyltransferases, do not accumulate in the lumen of the Golgi apparatus. The NMPs then exit the Golgi lumen by exchange with new cytosolic NDP-sugars via an anti-porter [PMID 9204706, 10409709].

Reaction steps:
1. ATP + UTP + L-glutamine + H2O => 2 H+ + ADP + phosphate + CTP + L-glutamate (EC 6.3.4.2; CTPSYN-RXN)
   enzyme: CTP synthase (glutamine hydrolyzing), encoded by Zm00039ab116190, Zm00039ab138740, Zm00039ab159930, Zm00039ab163880, Zm00039ab302350, Zm00039ab351640, Zm00039ab366160, Zm00039ab367340
2. 2 H2O + CTP => 2 H+ + 2 phosphate + CMP (EC 3.6.1.5; RXN-12200)
   enzyme: apyrase, encoded by Zm00039ab016100, Zm00039ab041880, Zm00039ab112280, Zm00039ab113260, Zm00039ab158570, Zm00039ab170100, Zm00039ab184330, Zm00039ab199840, Zm00039ab223740, Zm00039ab241760, Zm00039ab295850, Zm00039ab337600, Zm00039ab400020, Zm00039ab409260, Zm00039ab413960, Zm00039ab423810
3. 2 H2O + UTP => 2 H+ + 2 phosphate + UMP (EC 3.6.1.5; RXN-12199)
   enzyme: apyrase, encoded by Zm00039ab016100, Zm00039ab041880, Zm00039ab112280, Zm00039ab113260, Zm00039ab158570, Zm00039ab170100, Zm00039ab184330, Zm00039ab199840, Zm00039ab223740, Zm00039ab241760, Zm00039ab295850, Zm00039ab337600, Zm00039ab400020, Zm00039ab409260, Zm00039ab413960, Zm00039ab423810

Genes (24): Zm00039ab116190, Zm00039ab138740, Zm00039ab159930, Zm00039ab163880, Zm00039ab302350, Zm00039ab351640, Zm00039ab366160, Zm00039ab367340, Zm00039ab016100, Zm00039ab041880, Zm00039ab112280, Zm00039ab113260, Zm00039ab158570, Zm00039ab170100, Zm00039ab184330, Zm00039ab199840, Zm00039ab223740, Zm00039ab241760, Zm00039ab295850, Zm00039ab337600, Zm00039ab400020, Zm00039ab409260, Zm00039ab413960, Zm00039ab423810
